Pathway: Dioxin degradation - Pseudoxanthomonas spadix
KEGG pathway psd00621
Organism: Pseudoxanthomonas spadix (Prokaryotes > Bacteria > other Gammaproteobacteria > Pseudoxanthomonas)
Derived from the reference map by orthology, which does not show that the pathway is active here.
Class: Metabolism > Xenobiotics biodegradation and metabolism

[Biphenyl degradation, biphenyl => 2-oxopent-4-enoate + benzoate (module M00543, complete in this genome)]
(1) Biphenyl => cis-2,3-Dihydro-2,3-dihydroxybiphenyl. Biphenyl + Oxygen + NADH + H+ <=> cis-2,3-Dihydro-2,3-dihydroxybiphenyl + NAD+ (R05263, EC 1.14.12.18). Catalysed by biphenyl 2,3-dioxygenase subunit alpha: DSC_09320, DSC_08755; biphenyl 2,3-dioxygenase subunit beta: DSC_08750; biphenyl 2,3-dioxygenase ferredoxin component: DSC_09340; biphenyl 2,3-dioxygenase ferredoxin reductase component: DSC_09345. Alternatively: Biphenyl + Oxygen + NADPH + H+ <=> cis-2,3-Dihydro-2,3-dihydroxybiphenyl + NADP+ (R05264, EC 1.14.12.18). Catalysed by biphenyl 2,3-dioxygenase subunit alpha: DSC_09320, DSC_08755; biphenyl 2,3-dioxygenase subunit beta: DSC_08750; biphenyl 2,3-dioxygenase ferredoxin component: DSC_09340; biphenyl 2,3-dioxygenase ferredoxin reductase component: DSC_09345.
(2) cis-2,3-Dihydro-2,3-dihydroxybiphenyl => Biphenyl-2,3-diol. cis-2,3-Dihydro-2,3-dihydroxybiphenyl + NAD+ <=> Biphenyl-2,3-diol + NADH + H+ (R05239, EC 1.3.1.56). Catalysed by cis-2,3-dihydrobiphenyl-2,3-diol dehydrogenase: DSC_09350.
(3) Biphenyl-2,3-diol => 2-Hydroxy-6-oxo-6-phenylhexa-2,4-dienoate. Biphenyl-2,3-diol + Oxygen <=> 2-Hydroxy-6-oxo-6-phenylhexa-2,4-dienoate (R03462, EC 1.13.11.39). Catalysed by biphenyl-2,3-diol 1,2-dioxygenase: DSC_09355.
(4) 2-Hydroxy-6-oxo-6-phenylhexa-2,4-dienoate => 2-Hydroxy-2,4-pentadienoate + Benzoate. 2-Hydroxy-6-oxo-6-phenylhexa-2,4-dienoate + H2O <=> Benzoate + 2-Hydroxy-2,4-pentadienoate (R02606, EC 3.7.1.8). Catalysed by 2,6-dioxo-6-phenylhexa-3-enoate hydrolase: DSC_09385.
(5) New starting compound: 4-Chlorobiphenyl => cis-2,3-Dihydro-2,3-dihydroxy-4'-chlorobiphenyl. 4-Chlorobiphenyl + Oxygen + NADH + H+ <=> cis-2,3-Dihydro-2,3-dihydroxy-4'-chlorobiphenyl + NAD+ (R05261, EC 1.14.12.18). Catalysed by biphenyl 2,3-dioxygenase subunit alpha: DSC_09320, DSC_08755; biphenyl 2,3-dioxygenase subunit beta: DSC_08750; biphenyl 2,3-dioxygenase ferredoxin component: DSC_09340; biphenyl 2,3-dioxygenase ferredoxin reductase component: DSC_09345. Alternatively: 4-Chlorobiphenyl + Oxygen + NADPH + H+ <=> cis-2,3-Dihydro-2,3-dihydroxy-4'-chlorobiphenyl + NADP+ (R05262, EC 1.14.12.18). Catalysed by biphenyl 2,3-dioxygenase subunit alpha: DSC_09320, DSC_08755; biphenyl 2,3-dioxygenase subunit beta: DSC_08750; biphenyl 2,3-dioxygenase ferredoxin component: DSC_09340; biphenyl 2,3-dioxygenase ferredoxin reductase component: DSC_09345.
(6) cis-2,3-Dihydro-2,3-dihydroxy-4'-chlorobiphenyl => 2,3-Dihydroxy-4'-chlorobiphenyl. cis-2,3-Dihydro-2,3-dihydroxy-4'-chlorobiphenyl + NAD+ <=> 2,3-Dihydroxy-4'-chlorobiphenyl + NADH + H+ (R05241, EC 1.3.1.56). Catalysed by cis-2,3-dihydrobiphenyl-2,3-diol dehydrogenase: DSC_09350.
(7) 2,3-Dihydroxy-4'-chlorobiphenyl => 2-Hydroxy-6-oxo-6-(4'-chlorophenyl)-hexa-2,4-dienoate. 2,3-Dihydroxy-4'-chlorobiphenyl + Oxygen <=> 2-Hydroxy-6-oxo-6-(4'-chlorophenyl)-hexa-2,4-dienoate (R05245, EC 1.13.11.39). Catalysed by biphenyl-2,3-diol 1,2-dioxygenase: DSC_09355.
(8) 2-Hydroxy-6-oxo-6-(4'-chlorophenyl)-hexa-2,4-dienoate => 2-Hydroxy-2,4-pentadienoate + 4-Chlorobenzoate. 2-Hydroxy-6-oxo-6-(4'-chlorophenyl)-hexa-2,4-dienoate + H2O <=> 4-Chlorobenzoate + 2-Hydroxy-2,4-pentadienoate (R05359, EC 3.7.1.8). Catalysed by 2,6-dioxo-6-phenylhexa-3-enoate hydrolase: DSC_09385.

[Carbazole degradation, carbazole => 2-oxopent-4-enoate + anthranilate (module M00544, complete in this genome)]
(1) Carbazole => 2'-Aminobiphenyl-2,3-diol. Carbazole + Oxygen + NADH + H+ <=> 2'-Aminobiphenyl-2,3-diol + NAD+ (R05414, EC 1.14.12.22). Catalysed by carbazole 1,9a-dioxygenase: DSC_14580; carbazole 1,9a-dioxygenase ferredoxin component: DSC_09140. Alternatively: Carbazole + NADPH + H+ + Oxygen <=> 2'-Aminobiphenyl-2,3-diol + NADP+ (R09512, EC 1.14.12.22). Catalysed by carbazole 1,9a-dioxygenase: DSC_14580; carbazole 1,9a-dioxygenase ferredoxin component: DSC_09140.
(2) 2'-Aminobiphenyl-2,3-diol => 2-Hydroxy-6-oxo-(2'-aminophenyl)-hexa-2,4-dienoate. 2'-Aminobiphenyl-2,3-diol + Oxygen <=> 2-Hydroxy-6-oxo-(2'-aminophenyl)-hexa-2,4-dienoate (R05415, EC 1.13.11.-). Catalysed by 2'-aminobiphenyl-2,3-diol 1,2-dioxygenase, small subunit: DSC_14575; 2'-aminobiphenyl-2,3-diol 1,2-dioxygenase, large subunit: DSC_14570.
(3) 2-Hydroxy-6-oxo-(2'-aminophenyl)-hexa-2,4-dienoate => 2-Hydroxy-2,4-pentadienoate + Anthranilate. 2-Hydroxy-6-oxo-(2'-aminophenyl)-hexa-2,4-dienoate + H2O <=> 2-Hydroxy-2,4-pentadienoate + Anthranilate (R05365, EC 3.7.1.13). Catalysed by 2-hydroxy-6-oxo-6-(2'-aminophenyl)hexa-2,4-dienoate hydrolase: DSC_14565.

[Further reactions]
* 2-Hydroxy-2,4-pentadienoate => 4-Hydroxy-2-oxopentanoate. 2-Hydroxy-2,4-pentadienoate + H2O <=> 4-Hydroxy-2-oxopentanoate (R02601, EC 4.2.1.80). Catalysed by 2-oxopent-4-enoate/cis-2-oxohex-4-enoate hydratase: DSC_09365, DSC_09160.
* 4-Hydroxy-2-oxopentanoate => Pyruvate + Acetaldehyde. Acetaldehyde + Pyruvate <=> 4-Hydroxy-2-oxopentanoate (R00750, EC 4.1.3.39). Catalysed by 4-hydroxy-2-oxovalerate/4-hydroxy-2-oxohexanoate aldolase: DSC_09375.
* Acetaldehyde => Acetyl-CoA. Acetaldehyde + CoA + NAD+ <=> Acetyl-CoA + NADH + H+ (R00228, EC 1.2.1.10). Catalysed by acetaldehyde/propanal dehydrogenase: DSC_09370.
* 1,1-Dichloro-2,2-bis(4-chlorophenyl)ethylene => cis-3-[2,2-Dichloro-1-(4-chlorophenyl)vinyl]-6-chlorocyclohexa-3,5-diene-1,2-diol. 1,1-Dichloro-2,2-bis(4-chlorophenyl)ethylene + NADH + H+ + Oxygen <=> cis-3-[2,2-Dichloro-1-(4-chlorophenyl)vinyl]-6-chlorocyclohexa-3,5-diene-1,2-diol + NAD+ (R05475, EC 1.14.12.-). Catalysed by biphenyl 2,3-dioxygenase subunit alpha: DSC_09320, DSC_08755; biphenyl 2,3-dioxygenase subunit beta: DSC_08750; biphenyl 2,3-dioxygenase ferredoxin component: DSC_09340; biphenyl 2,3-dioxygenase ferredoxin reductase component: DSC_09345.
* 1,1-Dichloro-2-(dihydroxy-4'-chlorophenyl)-2-(4'-chlorophenyl)ethylene => 6-Oxo-2-hydroxy-7-(4'-chlorophenyl)-3,8,8-trichloroocta-2E,4E,7E-trienoate. 1,1-Dichloro-2-(dihydroxy-4'-chlorophenyl)-2-(4'-chlorophenyl)ethylene + Oxygen <=> 6-Oxo-2-hydroxy-7-(4'-chlorophenyl)-3,8,8-trichloroocta-2E,4E,7E-trienoate (R05256, EC 1.13.11.-). Catalysed by biphenyl-2,3-diol 1,2-dioxygenase: DSC_09355.
* Salicylate => Catechol. Salicylate + Oxygen + NADH + H+ <=> Catechol + CO2 + NAD+ + H2O (R00818, EC 1.14.13.1). Catalysed by salicylate hydroxylase: DSC_14905.
* 2-Hydroxymuconate <=> gamma-Oxalocrotonate (R03966, EC 5.3.2.6). Catalysed by 4-oxalocrotonate tautomerase: DSC_09170, DSC_15510.
* gamma-Oxalocrotonate => 2-Hydroxy-2,4-pentadienoate. gamma-Oxalocrotonate <=> 2-Hydroxy-2,4-pentadienoate + CO2 (R02602, EC 4.1.1.77). Catalysed by 2-oxo-3-hexenedioate decarboxylase: DSC_09165.

[Modules complete in this genome]
* Biphenyl degradation, biphenyl => 2-oxopent-4-enoate + benzoate (M00543)
* Carbazole degradation, carbazole => 2-oxopent-4-enoate + anthranilate (M00544)
